A KEGG organism pathway
Organism: Rickettsia australis (Prokaryotes > Bacteria > Alphaproteobacteria > Rickettsia)
The steps and any description are KEGG's general ones. This genome's genes are matched to them by orthology.

Genes:
- MC5_02125: endonuclease III [K10773; EC 3.2.2.-, 4.2.99.18]
- MC5_05435: 3-methyladenine DNA glycosylase [K03652; EC 3.2.2.21]
- MC5_02625: formamidopyrimidine/5-formyluracil/5-hydroxymethyluracil DNA glycosylase [K10563; EC 3.2.2.23, 4.2.99.18]
- MC5_01260: hypothetical protein [K21929; EC 3.2.2.27]
- MC5_06210: exodeoxyribonuclease III [K01142; EC 3.1.11.2]
- MC5_02685: exodeoxyribonuclease III [K01142; EC 3.1.11.2]
- MC5_04330: single-stranded-DNA-specific exonuclease RecJ [K07462; EC 3.1.-.-]
- ligA (MC5_02260): NAD-dependent DNA ligase LigA [K01972; EC 6.5.1.2]

The pathway described above: Base excision repair - Rickettsia australis
KEGG pathway rau03410
Class: Genetic Information Processing > Replication and repair
